Cofactor and Prosthetic Group Biosynthesis in Halanaerobium praevalens DSM 2228
Subsystem of EMBL GEMs Halanaerobium praevalens DSM 2228, a genome-scale metabolic model of Halanaerobium praevalens DSM 2228. It holds 65 reactions and 47 genes.
The model file names no subsystems; reactions are grouped by the subsystem or pathway that their identifiers have in BiGG, VMH, KEGG or MetaCyc, so a group may be only a fragment of its pathway.

- 5-amino-1-(5-phospho-D-ribosyl)imidazole + H2O + NAD+ -> 4-Amino-2-methyl-5-phosphomethylpyrimidine + 2 Formate + 3 H+ + NADH in the cytosol. 4-amino-2-methyl-5-phosphomethylpyrimidine synthetase, encoded by WP_014552625.1.
- 4-Amino-2-methyl-5-phosphomethylpyrimidine + ATP -> 2-Methyl-4-amino-5-hydroxymethylpyrimidine diphosphate + ADP in the cytosol. Phosphomethylpyrimidine kinase (EC 2.7.4.7), encoded by WP_014552626.1.
- 2-Methyl-4-amino-5-hydroxymethylpyrimidine diphosphate + 4-Methyl-5-(2-phosphoethyl)-thiazole + H+ -> Diphosphate + Thiamin monophosphate in the cytosol. Thiamine-phosphate diphosphorylase (EC 2.5.1.3), encoded by WP_014552626.1 or WP_014552627.1.
- ATP + Thiamin monophosphate -> ADP + Thiamine diphosphate in the cytosol. Thiamine-phosphate kinase (EC 2.7.4.16), no gene assigned.
- 2 H2O + Thiamine diphosphate -> H+ + 2 Phosphate + Thiamin in the cytosol. Acidphosphatase (EC 3.1.3.2), no gene assigned.
- Dethiobiotin + 2 Sulfur <-> Biotin + Hydrogen sulfide in the cytosol. Biotin synthase (EC 2.8.1.6), encoded by WP_014552619.1.
- D-Ribulose 5-phosphate -> 3,4-dihydroxy-2-butanone 4-phosphate + Formate + H+ in the cytosol. 3,4-Dihydroxy-2-butanone-4-phosphate synthase (EC 4.1.99.12), encoded by WP_014553379.1.
- 4-(1-D-Ribitylamino)-5-aminouracil + 3,4-dihydroxy-2-butanone 4-phosphate -> 6,7-Dimethyl-8-(1-D-ribityl)lumazine + 2 H2O + Phosphate in the cytosol. Riboflavin synthase (EC 2.5.1.78), encoded by WP_014553378.1 or (WP_014553378.1 and WP_014553380.1).
- 2 6,7-Dimethyl-8-(1-D-ribityl)lumazine -> 4-(1-D-Ribitylamino)-5-aminouracil + Riboflavin in the cytosol. Riboflavin synthase (EC 2.5.1.9), encoded by WP_014553378.1 and WP_014553380.1.
- ATP + Riboflavin -> ADP + FMN + H+ in the cytosol. Riboflavin kinase (EC 2.7.1.26), encoded by WP_014553149.1.
- ATP + FMN + H+ -> FAD + Diphosphate in the cytosol. FMN adenylyltransferase (EC 2.7.7.2), encoded by WP_014553149.1.
- FMN + H+ + NADH -> Reduced FMN + NAD+ in the cytosol. FMN reductase (EC 1.5.1.42), encoded by WP_014554179.1.
- 7,8-Dihydrofolate + H+ + NADPH <-> NADP+ + 5,6,7,8-Tetrahydrofolate in the cytosol. Dihydrofolate reductase (EC 1.5.1.3), encoded by WP_014553228.1.
- Glyceraldehyde 3-phosphate + H+ + Pyruvate -> CO2 + 1-deoxy-D-xylulose 5-phosphate in the cytosol. 1-deoxy-D-xylulose 5-phosphate synthase (EC 2.2.1.7), encoded by WP_014553083.1.
- 1-deoxy-D-xylulose 5-phosphate + H+ + NADPH -> 2-C-methyl-D-erythritol 4-phosphate + NADP+ in the cytosol. 1-deoxy-D-xylulose reductoisomerase (EC 1.1.1.267), encoded by WP_014553137.1.
- 2-C-methyl-D-erythritol 4-phosphate + CTP + H+ -> 4-(cytidine 5'-diphospho)-2-C-methyl-D-erythritol + Diphosphate in the cytosol. 2-C-methyl-D-erythritol 4-phosphate cytidylyltransferase (EC 2.7.7.60), encoded by WP_014553853.1.
- 4-(cytidine 5'-diphospho)-2-C-methyl-D-erythritol + ATP -> 2-phospho-4-(cytidine 5'-diphospho)-2-C-methyl-D-erythritol + ADP + H+ in the cytosol. 4-(cytidine 5'-diphospho)-2-C-methyl-D-erythritol kinase (EC 2.7.1.148), encoded by WP_014553899.1.
- 2-phospho-4-(cytidine 5'-diphospho)-2-C-methyl-D-erythritol -> 2-C-methyl-D-erythritol 2,4-cyclodiphosphate + CMP in the cytosol. 2-C-methyl-D-erythritol 2,4-cyclodiphosphate synthase (EC 4.6.1.12), encoded by WP_014553852.1.
- 2-C-methyl-D-erythritol 2,4-cyclodiphosphate + NADH -> 1-hydroxy-2-methyl-2-(E)-butenyl 4-diphosphate + H2O + NAD+ in the cytosol. 2C-methyl-D-erythritol 2,4 cyclodiphosphate dehydratase, encoded by WP_014552467.1 or WP_014553139.1.
- H+ + 1-hydroxy-2-methyl-2-(E)-butenyl 4-diphosphate + NADH -> Dimethylallyl diphosphate + H2O + NAD+ in the cytosol. 1-hydroxy-2-methyl-2-(E)-butenyl 4-diphosphate reductase (dmpp) (EC 1.17.1.2), encoded by WP_014552971.1.
- Dimethylallyl diphosphate + Isopentenyl diphosphate -> Geranyl diphosphate + Diphosphate in the cytosol. Dimethylallyltranstransferase (EC 2.5.1.1), encoded by WP_014553081.1.
- Geranyl diphosphate + Isopentenyl diphosphate -> Farnesyl diphosphate + Diphosphate in the cytosol. Geranyltranstransferase (EC 2.5.1.10), encoded by WP_014553081.1.
- Farnesyl diphosphate + 5 Isopentenyl diphosphate -> All-trans-Octaprenyl diphosphate + 5 Diphosphate in the cytosol. Octaprenyl pyrophosphate synthase (EC 2.5.1.90), no gene assigned.
- 1,4-Dihydroxy-2-naphthoate + All-trans-Octaprenyl diphosphate -> 2-Demethylmenaquinone 8 + CO2 + H+ + Diphosphate in the cytosol. 1,4-dihydroxy-2-naphthoate octaprenyltransferase, encoded by WP_014552951.1.
- 2-Demethylmenaquinone 8 + S-Adenosyl-L-methionine -> S-Adenosyl-L-homocysteine + H+ + Menaquinone 8 in the cytosol. S-adenosylmethione:2-demethylmenaquinone methyltransferase, encoded by WP_014553483.1.
- Farnesyl diphosphate + 8 Isopentenyl diphosphate -> 8 Diphosphate + Undecaprenyl diphosphate in the cytosol. Undecaprenyl diphosphate synthase (EC 2.5.1, 2.5.1.31, 2.5.1.), encoded by WP_014553134.1.
- H+ + 1-hydroxy-2-methyl-2-(E)-butenyl 4-diphosphate + NADH -> H2O + Isopentenyl diphosphate + NAD+ in the cytosol. 1-hydroxy-2-methyl-2-(E)-butenyl 4-diphosphate reductase (ipdp) (EC 1.17.1.2), encoded by WP_014552971.1.
- ATP + L-Cysteine + 1-deoxy-D-xylulose 5-phosphate + L-Tyrosine -> 4-Methyl-5-(2-phosphoethyl)-thiazole + L-Alanine + AMP + CO2 + H+ + H2O + Diphosphate + 4-Hydroxy-benzyl alcohol in the cytosol. Thiazole phosphate synthesis, encoded by WP_014552617.1.
- ATP + GDP -> AMP + H+ + Guanosine 3',5'-bis(diphosphate) in the cytosol. GDP diphosphokinase (EC 2.7.6.5), encoded by WP_014552874.1.
- H2O + Guanosine 3',5'-bis(diphosphate) -> GDP + Diphosphate in the cytosol. Guanosine-3',5'-bis(diphosphate) 3'-diphosphatase (EC 3.1.7.2), encoded by WP_014553887.1.
- Oxidized glutathione + H+ + NADPH <-> 2 Reduced glutathione + NADP+ in the cytosol. Glutathione oxidoreductase (EC 1.8.1.7), no gene assigned.
- GTP + 3 H2O -> 2,5-Diamino-6-(ribosylamino)-4-(3H)-pyrimidinone 5'-phosphate + Formate + 2 H+ + Diphosphate in the cytosol. GTP cyclohydrolase II (25drapp) (EC 3.5.4.25), encoded by WP_014553379.1.
- 2,5-Diamino-6-(ribosylamino)-4-(3H)-pyrimidinone 5'-phosphate + H+ + H2O -> 5-Amino-6-(5'-phosphoribosylamino)uracil + Ammonium in the cytosol. Diaminohydroxyphosphoribosylaminopryrimidine deaminase (25drapp) (EC 3.5.4.26), encoded by WP_014553381.1.
- 5-Amino-6-(5'-phosphoribosylamino)uracil + H+ + NADPH -> 5-Amino-6-(5'-phosphoribitylamino)uracil + NADP+ in the cytosol. 5-amino-6-(5-phosphoribosylamino)uracil reductase (EC 1.1.1.193), encoded by WP_014553381.1.
- 5-Amino-6-(5'-phosphoribitylamino)uracil + H2O -> 4-(1-D-Ribitylamino)-5-aminouracil + Phosphate in the cytosol. Pyrimidine phosphatase (EC 3.1.3.-), no gene assigned.
- ATP + GTP -> AMP + Guanosine 3'-diphosphate 5'-triphosphate + H+ in the cytosol. GTP diphosphokinase (EC 2.7.6.5), encoded by WP_014552874.1 or WP_014553288.1.
- Guanosine 3'-diphosphate 5'-triphosphate + H2O -> GTP + Diphosphate in the cytosol. Guanosine 3'-diphosphate 5'-triphosphate 3'-diphosphatase (EC 3.1.7.2), encoded by WP_014553887.1.
- 4-Methyl-5-(2-hydroxyethyl)-thiazole + ATP -> 4-Methyl-5-(2-phosphoethyl)-thiazole + ADP + H+ in the cytosol. Hydroxyethylthiazole kinase (EC 2.7.1.50), encoded by WP_014552628.1.
- 4-Amino-5-hydroxymethyl-2-methylpyrimidine + ATP -> 4-Amino-2-methyl-5-phosphomethylpyrimidine + ADP + H+ in the cytosol. Hydroxymethylpyrimidine kinase (ATP) (EC 2.7.1.49), encoded by WP_014552626.1.
- H2O + NAD+ -> AMP + 2 H+ + NMN in the cytosol. NAD diphosphatase (EC 3.6.1.9), encoded by WP_014553739.1.
- ATP + H+ + NMN -> NAD+ + Diphosphate in the cytosol. Nicotinamide-nucleotide adenylyltransferase (EC 2.7.7.18), encoded by WP_014553504.1.
- ATP + NAD+ -> ADP + H+ + NADP+ in the cytosol. NAD kinase (EC 2.7.1.23), encoded by WP_014553085.1.
- ATP + Deamino-NAD+ + Ammonium -> AMP + H+ + NAD+ + Diphosphate in the cytosol. NAD synthase (nh3) (EC 6.3.1.5), encoded by WP_014552438.1.
- H2O + Nicotinamide -> Nicotinate + Ammonium in the cytosol. Nicotinamidase (EC 3.5.1.19), encoded by WP_014553171.1.
- O-Succinylbenzoyl-CoA -> CoA + 1,4-Dihydroxy-2-naphthoate in the cytosol. Naphthoate synthase (EC 4.1.3.36), no gene assigned.
- ATP + (R)-Pantothenate -> D-4'-Phosphopantothenate + ADP + H+ in the cytosol. Pantothenate kinase (EC 2.7.1.33), encoded by WP_014552824.1 or WP_014553864.1.
- D-4'-Phosphopantothenate + CTP + L-Cysteine -> N-((R)-4-Phosphopantothenoyl)-L-cysteine + CMP + H+ + Diphosphate in the cytosol. Phosphopantothenate-cysteine ligase (EC 6.3.2.5), encoded by WP_014552927.1.
- N-((R)-4-Phosphopantothenoyl)-L-cysteine + H+ -> CO2 + Pantetheine 4'-phosphate in the cytosol. Phosphopantothenoylcysteine decarboxylase (EC 4.1.1.36), encoded by WP_014552927.1.
- ATP + H+ + Pantetheine 4'-phosphate -> Dephospho-CoA + Diphosphate in the cytosol. Pantetheine-phosphate adenylyltransferase (EC 2.7.7.3), encoded by WP_014552950.1.
- ATP + Dephospho-CoA -> ADP + CoA + H+ in the cytosol. Dephospho-CoA kinase (EC 2.7.1.24), encoded by WP_014553619.1.
- ATP + N Ribosylnicotinamide C11H15N2O5 -> ADP + H+ + NMN in the cytosol. Ribosylnicotinamide kinase (EC 2.7.1.22), no gene assigned.
- 5'-Deoxyadenosine + H2O -> 5'-deoxyribose + Adenine in the cytosol. 5'-deoxyadenosine nuclosidase, no gene assigned.
- [2Fe-2S] iron-sulfur cluster + S-Adenosyl-L-methionine + Dethiobiotin -> [2Fe-1S] desulfurated iron-sulfur cluster + Biotin + 5'-Deoxyadenosine + H+ + L-Methionine in the cytosol. Biotin synthase, no gene assigned.
- [2Fe-1S] desulfurated iron-sulfur cluster + IscS with bound sulfur + IscU scaffold protein -> 4 H+ + IscS sulfur acceptor protein + IscU with bound [2Fe-2S] cluster in the cytosol. ISC [2Fe-2S] regeneration, encoded by WP_014552884.1 and WP_014553933.1.
- L-Cysteine + IscS sulfur acceptor protein -> L-Alanine + IscS with bound sulfur in the cytosol. ISC Cysteine desulfuration, encoded by WP_014552884.1.
- 4 H+ + IscU with bound [2Fe-2S] cluster -> [2Fe-2S] iron-sulfur cluster + IscU scaffold protein in the cytosol. ISC [2Fe-2S] Transfer, no gene assigned.
- L-Glutamate 1-semialdehyde <-> 5-Amino-4-oxopentanoate in the cytosol. Glutamate-1-semialdehyde aminotransferase (EC 5.4.3.8), encoded by WP_014553658.1.
- 2 5-Amino-4-oxopentanoate -> H+ + 2 H2O + Porphobilinogen in the cytosol. Porphobilinogen synthase (EC 4.2.1.24), encoded by WP_014553660.1.
- H2O + 4 Porphobilinogen -> Hydroxymethylbilane + 4 Ammonium in the cytosol. Hydroxymethylbilane synthase (EC 4.3.1.8), encoded by WP_050756005.1.
- Hydroxymethylbilane -> H2O + Uroporphyrinogen III in the cytosol. Uroporphyrinogen-III synthase (EC 4.2.1.75), encoded by WP_014553661.1.
- 2 S-Adenosyl-L-methionine + Uroporphyrinogen III -> 2 S-Adenosyl-L-homocysteine + Dihydrosirohydrochlorin + H+ in the cytosol. Uroporphyrinogen methyltransferase (EC 2.1.1.107), encoded by WP_014553661.1.
- Dihydrosirohydrochlorin + NAD+ -> H+ + NADH + Sirohydrochlorin in the cytosol. Sirohydrochlorin dehydrogenase (NAD) (EC 1.3.1.76), encoded by WP_083787860.1.
- Fe2+ + Sirohydrochlorin -> 3 H+ + Siroheme in the cytosol. Sirohydrochlorin ferrochelatase (EC 4.99.1.4), encoded by WP_083787860.1.
- L-Glutamyl-tRNA(Glu) + H+ + NADPH -> L-Glutamate 1-semialdehyde + NADP+ + TRNA (Glu) in the cytosol. Glutamyl-tRNA reductase (EC 1.2.1.70), encoded by WP_014553690.1.
- ATP + L-Glutamate + TRNA (Glu) -> AMP + L-Glutamyl-tRNA(Glu) + Diphosphate in the cytosol. Glutamyl-tRNA synthetase (EC 6.1.1.24), encoded by WP_014553850.1.

Genes: WP_014553483.1, WP_014552625.1, WP_014553381.1, WP_014552619.1, WP_014553899.1, WP_014553379.1, WP_014553228.1, WP_014552951.1, WP_014553081.1, WP_014552971.1, WP_014553619.1, WP_014553137.1, WP_014553083.1, WP_014553149.1, WP_014554179.1, WP_014553658.1, WP_014552874.1, WP_014553887.1, WP_014553690.1, WP_014553850.1, WP_014553288.1, WP_014552628.1, WP_050756005.1, WP_014552626.1, WP_014552884.1, WP_014553933.1, WP_014552467.1, WP_014553139.1, WP_014553852.1, WP_014553853.1, WP_014553739.1, WP_014553085.1, WP_014552438.1, WP_014553504.1, WP_014553171.1, WP_014552824.1, WP_014553864.1, WP_014553660.1, WP_014552927.1, WP_014552950.1, WP_014553378.1, WP_014553380.1, WP_083787860.1, WP_014552617.1, WP_014552627.1, WP_014553134.1, WP_014553661.1